Organism: Homo sapiens

Components:
TAFA4 (Chemokine-like protein TAFA-4, UniProt Q96LR4)
TM7SF3 (Transmembrane 7 superfamily member 3, UniProt Q9NS93)
LRRC4B (Leucine-rich repeat-containing protein 4B, UniProt Q9NT99)
NRXN3 (Neurexin-3, UniProt Q9Y4C0)

hu.MAP: huMAP3_11341.1
Evidence: machine learning method evidence used in automatic assertion (ECO:0008004)

Complex: Predicted complex LRRC4B-NRXN3-TAFA4-TM7SF3
Complex Portal accession: CPX-15571